One subsystem of EMBL GEMs Pelobacter propionicus DSM 2379, a genome-scale metabolic model of Pelobacter propionicus DSM 2379: 14 reactions and 15 genes.
The model file names no subsystems; reactions are grouped by the subsystem or pathway that their identifiers have in BiGG, VMH, KEGG or MetaCyc, so a group may be only a fragment of its pathway.

reaction | equation | compartment | EC | gene rule | PMID
Citramalate synthase | Acetyl-CoA + H2O + Pyruvate → CoA + H+ + Citramalate | cytosol | - | WP_011736176.1 | -
Citramalate dehydratase | Citramalate ⇌ H2O + Citraconate | cytosol | - | WP_011734567.1 and WP_011734568.1 | -
3-methylmalate hydratase | H2O + Citraconate ⇌ D-erythro-3-Methylmalate | cytosol | 4.2.1.35 | WP_011734567.1 and WP_011734568.1 | -
3-methylmalate dehydrogenase | NAD+ + D-erythro-3-Methylmalate → H+ + NADH + 2-methyl-3-oxosuccinate | cytosol | 1.1.1 | WP_011734000.1 | -
2-methyl-3-oxosuccinate decarboxylation | H+ + 2-methyl-3-oxosuccinate → 2-Oxobutanoate + CO2 | cytosol | 4.1.1.3 | none (spontaneous) | -
Carboxyspermidine dehydrogenase | L-Aspartate 4-semialdehyde + H+ + NADPH + Putrescine → H2O + NADP+ + Carboxyspermidine | cytosol | 1.5.1.43 | WP_011736465.1 | -
Carboxynorspermidine decarboxylase | H+ + Carboxyspermidine → CO2 + Spermidine | cytosol | 4.1.1.96 | WP_011736467.1 | -
Glutamate synthase (Ferredoxin) | 2-Oxoglutarate + L-Glutamine + 2 H+ + Ferredoxin (reduced form 4:2) → 2 L-Glutamate + Ferredoxin (oxidized form 4:2) | cytosol | - | WP_011734672.1 | -
Ornithine transacetylase | N2-Acetyl-L-ornithine + L-Glutamate ⇌ N-Acetyl-L-glutamate + Ornithine | cytosol | 2.3.1.35 | WP_011734658.1 or WP_011736289.1 | -
LL-diaminopimelate aminotransferase | LL-2,6-Diaminoheptanedioate + 2-Oxoglutarate → L-Glutamate + H+ + H2O + 2,3,4,5-Tetrahydrodipicolinate | cytosol | 2.6.1.83 | WP_011736892.1 | -
Phenylacetate-CoA ligase (hydroxyphenylacetate) | ATP + CoA + 4-Hydroxyphenylacetate → AMP + Diphosphate + 4 Hydroxyphenylacetyl CoA C29H42N7O18P3S | cytosol | 6.2.1.- | WP_011735451.1 or WP_011735560.1 or WP_041532681.1 | -
Phenylacetate-CoA ligase (indoleacetate) | ATP + CoA + Indole 3 acetate → AMP + Diphosphate + S-2-(indol-3-yl)acetyl-CoA | cytosol | - | WP_011735451.1 or WP_011735560.1 or WP_041532681.1 | -
PUTA3 | L-Glutamate 5-semialdehyde + H2O + NAD+ → L-Glutamate + 2 H+ + NADH | cytosol | 1.2.1.88 | WP_011734029.1 | -
Phosphoserine:homoserine phosphotransferase | L-Homoserine + O-Phospho-L-serine → O-Phospho-L-homoserine + L-Serine | cytosol | - | WP_011735612.1 | -

Subsystem: Amino Acid Metabolism